Pathway: Streptomycin biosynthesis - Streptomyces platensis
KEGG pathway spla00521
Organism: Streptomyces platensis (Prokaryotes > Bacteria > Actinomycetota > Streptomyces)
The steps and any description are KEGG's general ones. This genome's genes are matched to them by orthology.
Only part of this genome's gene assignments is listed here.
Class: Metabolism > Biosynthesis of other secondary metabolites

## Reactions
- dTDP-4-dehydro-beta-L-rhamnose => dTDP-L-rhamnose. dTDP-L-rhamnose + NADP+ <=> dTDP-4-dehydro-beta-L-rhamnose + NADPH + H+ (R02777, EC 1.1.1.133). Catalysed by dTDP-4-dehydrorhamnose reductase: CP981_36510.
- D-Glucose 6-phosphate <=> 1D-myo-Inositol 3-phosphate (R07324, EC 5.5.1.4). Catalysed by myo-inositol-1-phosphate synthase: CP981_19735.
- 1D-myo-Inositol 3-phosphate => myo-Inositol. 1D-myo-Inositol 3-phosphate + H2O <=> myo-Inositol + Orthophosphate (R01187, EC 3.1.3.25). Catalysed by myo-inositol-1(or 4)-monophosphatase: CP981_00360, CP981_04270, CP981_28930.
- myo-Inositol => 2,4,6/3,5-Pentahydroxycyclohexanone. myo-Inositol + NAD+ <=> 2,4,6/3,5-Pentahydroxycyclohexanone + NADH + H+ (R01183, EC 1.1.1.18). Catalysed by myo-inositol 2-dehydrogenase / D-chiro-inositol 1-dehydrogenase: CP981_14030, CP981_14055.
- D-Glucose => D-Glucose 6-phosphate. ATP + D-Glucose <=> ADP + D-Glucose 6-phosphate (R00299, EC 2.7.1.2). Catalysed by glucokinase: CP981_05965, CP981_10550, CP981_23100, CP981_30880.
